MapMan bin: Cytoskeleton organisation > microfilament network > actin polymerisation > Arp2/3 actin polymerization initiation complex > component ArpC4
Species: Durio zibethinus
Database: MapMan bin assignment (PLAZA 5.0)
Identifier: 20.2.2.1.6
Parent bin: Cytoskeleton organisation > microfilament network > actin polymerisation > Arp2/3 actin polymerization initiation complex

Genes assigned to this bin (2):
- Duzib212G0541
- Duzib268G0333
